Butanoate metabolism in Paenibacillus albiflavus

Class: Lipid metabolism. Proteins placed by automatic annotation (unreviewed entries).

Other members. Genes: E0485_04600 (A0A4R4EIZ1)
